# Multi-process regulation > calcium-dependent signalling > calcium sensor (CaM)

Organism: Lotus japonicus
Source: MapMan bin assignment (PLAZA 5.0)

Genes assigned to this bin (3):
- LjContig00564g0005614
- Lj1g0019984
- Lj6g0025439

Identifier: 27.7.1
Parent bin: Multi-process regulation > calcium-dependent signalling
